L-proline degradation into L-glutamate in Acidithiobacillus thiooxidans ATCC 19377

Class: Amino-acid degradation. Proteins placed by automatic annotation (unreviewed entries).

Sub-pathway: L-glutamate from L-proline
Step 2 of 2: L-glutamate gamma-semialdehyde dehydrogenase (EC 1.2.1.88); proline dehydrogenase (EC 1.5.5.2). Genes: putA (GCD22_00374, A0A5P9XLR9)
  L-glutamate 5-semialdehyde + NAD(+) + H2O = L-glutamate + NADH + 2 H(+) [RHEA:30235]
  L-proline + a quinone = (S)-1-pyrroline-5-carboxylate + a quinol + H(+) [RHEA:23784]
